Pik3c3
Organism: Mus musculus (translated from human by orthology)
Identifier: Q6PF93
Protein name: Phosphatidylinositol 3-kinase catalytic subunit type 3

Regulation collected from pathway and interaction resources:
1. Becn1 (Beclin-1) activates Pik3c3 [BioGRID, HINT, InnateDB, IntAct, Lit-BM-17, REACH, SPIKE; PMID 16390869, 23315026, 36042481, 16179260, 17438366, 18628207, 18843052, 19050071, 19270696, 19379691, 19713971, 20562859, 20711182, 21936852, 23316280, 23332761, 23364696, 23954414, 24034250, 24056303, 24472739, 24785657, 25490155, 25594178, 26496610, 26783301, 27398911, 27513923, 28757208, 33422265, 35271311, 23974797, 24980959, 24980960, 25825496, 25906440, 28128446, 19172397]
2. Pik3r4 (Phosphoinositide 3-kinase regulatory subunit 4) activates Pik3c3 [HINT, HPRD, InnateDB, KEGG, PhosphoPoint, REACH, SIGNOR, SPIKE, Wang; PMID 18957027, 20562859, 21575909, 24785657, 24849286, 28757208, 32707033, 33692360, 35271311, 7628435, 8999962, 34121209, 27411398]
3. Atg14 (Beclin 1-associated autophagy-related key regulator) activates Pik3c3 [HINT, InnateDB, IntAct, SIGNOR; PMID 18843052, 19050071, 20562859, 22493499, 23332761, 24785657, 25490155, 28757208, 33422265, 33961781, 35271311, 19270693]
4. Cdk1 (Cyclin-dependent kinase 1) inhibits Pik3c3 [PhosphoSite, REACH, RLIMS-P, SIGNOR, SPIKE, Sparser, iPTMnet; PMID 20513426, 26108642, 27680387, 28409123, 28858266, 30572663, 30662557, 32516310, 34093198]
5. Uvrag (UV radiation resistance-associated protein) activates Pik3c3 [HINT, InnateDB, IntAct, SIGNOR; PMID 18843052, 20562859, 22493499, 24056303, 24785657, 24849286, 25490155, 34386498, 35271311]
6. Rubcn (Run domain Beclin-1-interacting and cysteine-rich domain-containing protein) inhibits Pik3c3 [HINT, InnateDB, IntAct, SIGNOR, SPIKE; PMID 20562859, 21062745, 33961781, 35271311, 22423967, 19270693]
7. Cdk5 (Cyclin-dependent kinase 5) inhibits Pik3c3 [PhosphoSite, REACH, SIGNOR, SPIKE, Sparser, iPTMnet; PMID 20513426, 26108642, 27680387, 28858266, 30662557]
8. Nrbf2 (Nuclear receptor-binding factor 2) inhibits (majority of sources) or activates Pik3c3 [HINT, IntAct, KEGG, SIGNOR; PMID 20562859, 24785657, 24849286, 33961781, 28059666]
9. Ulk1 activates Pik3c3 [PhosphoSite, REACH, SIGNOR, Sparser; PMID 26826398, 29057166, 30767700, 33200929, 29671878]
10. Klhl20 (Kelch-like protein 20) inhibits Pik3c3 [SIGNOR; PMID 26687681]
11. Prkd1 (Serine/threonine-protein kinase D1) activates Pik3c3 [RLIMS-P, SIGNOR; PMID 22095288]
12. Rab5a (Ras-related protein Rab-5A) activates Pik3c3 [HINT, KEGG-MEDICUS; PMID 33692360]
13. Rab7a (Ras-related protein Rab-7a) activates Pik3c3 [SIGNOR; PMID 14617358]
14. Sh3glb1 activates Pik3c3 [SPIKE; PMID 17891140]
15. Src (Proto-oncogene tyrosine-protein kinase Src) activates Pik3c3 [SIGNOR; PMID 24582588]
16. Signalling regulators without a cited paper, each activates Pik3c3: Becn2 [KEGG]; Camkk2 [PhosphoNetworks, Wang]; Rab5b, Rab5c [KEGG-MEDICUS]; Rbsn [Wang]
17. Signalling regulators without a cited paper, each acts on Pik3c3: Ulk2, Ulk3 [PhosphoSite]
18. Ar (Androgen receptor) regulates transcription of Pik3c3 [HTRIdb; PMID 20610535]
19. Foxp3 (Forkhead box protein P3) regulates transcription of Pik3c3 [HTRIdb; PMID 20554955]
20. Myc (Myc proto-oncogene protein) induces transcription of Pik3c3 [DoRothEA-A, HTRI, HTRIdb, RegNetwork, TRED, DoRothEA confidence A; PMID 12747840]
21. Phosphorylation at Thr159 by Cdk1 [PhosphoSite, REACH, RLIMS-P, SIGNOR, Sparser; PMID 20513426, 26108642, 27680387, 28409123, 28858266, 30572663, 30662557, 32516310, 34093198]; Cdk5 [PhosphoSite, REACH, SIGNOR, Sparser; PMID 20513426, 26108642, 27680387, 28858266, 30662557]
22. Phosphorylation at Ser249 by Ulk1 [PhosphoSite, REACH, Sparser; PMID 26826398, 29057166, 30767700, 33200929]; Ulk3 [PhosphoSite]; Ulk2 [PhosphoSite]
23. Phosphorylation at Thr668 by Cdk5 [PhosphoSite, REACH, SIGNOR, Sparser; PMID 20513426, 28858266, 30662557]
24. Phosphorylation at Thr677 by Prkd1 [RLIMS-P, SIGNOR; PMID 22095288]
25. Binding partners, no direction known: Clptm1l [SPIKE; PMID 20562859]; Ywhag [DOMINO, HINT, HPRD, IntAct, SPIKE; PMID 15324660, 17353931, 33961781, 36931259, 17145710]